Organism: Sorghum bicolor
Source: PlantRegMap (part 3 of 4)
Method: promoter scan with the factor's binding motif, no further support

Genes with the motif in their promoter, continued:
Sobic.004G245200, Sobic.004G245300, Sobic.004G246300, Sobic.004G246900, Sobic.004G247200, Sobic.004G247300, Sobic.004G247400, Sobic.004G247700, Sobic.004G248400, Sobic.004G249600, Sobic.004G249800, Sobic.004G250100, Sobic.004G251000, Sobic.004G251800, Sobic.004G252400, Sobic.004G252800, Sobic.004G253000, Sobic.004G253050, Sobic.004G253700, Sobic.004G255400, Sobic.004G256300, Sobic.004G257400, Sobic.004G258800, Sobic.004G259200, Sobic.004G259800,
Sobic.004G260100, Sobic.004G260500, Sobic.004G260700, Sobic.004G261500, Sobic.004G261800, Sobic.004G262000, Sobic.004G262500, Sobic.004G262600, Sobic.004G263600, Sobic.004G265200, Sobic.004G265600, Sobic.004G265800, Sobic.004G265900, Sobic.004G266900, Sobic.004G268400, Sobic.004G268500, Sobic.004G269100, Sobic.004G270100, Sobic.004G270500, Sobic.004G271500, Sobic.004G271900, Sobic.004G272200, Sobic.004G272400, Sobic.004G272800, Sobic.004G272900,
Sobic.004G273800, Sobic.004G274600, Sobic.004G274700, Sobic.004G274900, Sobic.004G275700, Sobic.004G276166, Sobic.004G276300, Sobic.004G276500, Sobic.004G277300, Sobic.004G277501, Sobic.004G278300, Sobic.004G278400, Sobic.004G278500, Sobic.004G278700, Sobic.004G278800, Sobic.004G278900, Sobic.004G279700, Sobic.004G281500, Sobic.004G282500, Sobic.004G282933, Sobic.004G283500, Sobic.004G285000, Sobic.004G285200, Sobic.004G285800, Sobic.004G285900,
Sobic.004G286000, Sobic.004G286100, Sobic.004G288700, Sobic.004G288800, Sobic.004G289000, Sobic.004G289400, Sobic.004G289500, Sobic.004G289700, Sobic.004G290800, Sobic.004G291400, Sobic.004G291900, Sobic.004G292866, Sobic.004G293700, Sobic.004G294100, Sobic.004G294300, Sobic.004G295400, Sobic.004G296000, Sobic.004G296700, Sobic.004G298200, Sobic.004G298800, Sobic.004G298900, Sobic.004G299300, Sobic.004G299600, Sobic.004G300100, Sobic.004G300701,
Sobic.004G300800, Sobic.004G301200, Sobic.004G301250, Sobic.004G301650, Sobic.004G302200, Sobic.004G302500, Sobic.004G302900, Sobic.004G303800, Sobic.004G304550, Sobic.004G304800, Sobic.004G305800, Sobic.004G306200, Sobic.004G306300, Sobic.004G306900, Sobic.004G307900, Sobic.004G308700, Sobic.004G308800, Sobic.004G309300, Sobic.004G309600, Sobic.004G310500, Sobic.004G310700, Sobic.004G310900, Sobic.004G311200, Sobic.004G311300, Sobic.004G311550,
Sobic.004G311900, Sobic.004G312300, Sobic.004G312400, Sobic.004G313500, Sobic.004G314100, Sobic.004G315000, Sobic.004G315100, Sobic.004G315300, Sobic.004G315500, Sobic.004G315900, Sobic.004G316300, Sobic.004G317600, Sobic.004G318400, Sobic.004G318900, Sobic.004G319300, Sobic.004G319500, Sobic.004G320500, Sobic.004G321400, Sobic.004G321700, Sobic.004G323000, Sobic.004G323100, Sobic.004G323200, Sobic.004G323600, Sobic.004G324300, Sobic.004G324700,
Sobic.004G324800, Sobic.004G325000, Sobic.004G325300, Sobic.004G326000, Sobic.004G326400, Sobic.004G326900, Sobic.004G327700, Sobic.004G328400, Sobic.004G329300, Sobic.004G330400, Sobic.004G330700, Sobic.004G330800, Sobic.004G330900, Sobic.004G331000, Sobic.004G331100, Sobic.004G331300, Sobic.004G331700, Sobic.004G331800, Sobic.004G332400, Sobic.004G332700, Sobic.004G334000, Sobic.004G334501, Sobic.004G334700, Sobic.004G334800, Sobic.004G335000,
Sobic.004G335100, Sobic.004G335200, Sobic.004G336000, Sobic.004G336200, Sobic.004G337066, Sobic.004G337800, Sobic.004G340566, Sobic.004G341200, Sobic.004G341900, Sobic.004G342100, Sobic.004G343000, Sobic.004G343700, Sobic.004G345700, Sobic.004G345800, Sobic.004G347300, Sobic.004G347500, Sobic.004G347800, Sobic.004G347900, Sobic.004G348400, Sobic.004G348500, Sobic.004G348600, Sobic.004G349150, Sobic.004G349175, Sobic.004G349237, Sobic.004G349400,
Sobic.004G349650, Sobic.004G349700, Sobic.004G349800, Sobic.004G349900, Sobic.004G351200, Sobic.004G351300, Sobic.004G352750, Sobic.004G352800, Sobic.004G353400, Sobic.004G355000, Sobic.004G355101, Sobic.004G355600, Sobic.004G355700, Sobic.004G355750, Sobic.004G356200, Sobic.004G356700, Sobic.004G357400, Sobic.004G357500, Sobic.004G358500, Sobic.004G358600, Sobic.004G358900, Sobic.004G359400, Sobic.004G359700, Sobic.004G359800, Sobic.005G000200,
Sobic.005G000650, Sobic.005G001000, Sobic.005G001500, Sobic.005G001700, Sobic.005G001800, Sobic.005G001900, Sobic.005G002000, Sobic.005G002300, Sobic.005G002350, Sobic.005G002400, Sobic.005G002700, Sobic.005G002900, Sobic.005G003001, Sobic.005G003100, Sobic.005G003400, Sobic.005G003700, Sobic.005G003750, Sobic.005G003800, Sobic.005G004300, Sobic.005G004400, Sobic.005G004800, Sobic.005G004900, Sobic.005G005300, Sobic.005G005400, Sobic.005G005600,
Sobic.005G006100, Sobic.005G006300, Sobic.005G006400, Sobic.005G006701, Sobic.005G007500, Sobic.005G007600, Sobic.005G007800, Sobic.005G008101, Sobic.005G008301, Sobic.005G008600, Sobic.005G009100, Sobic.005G010900, Sobic.005G011000, Sobic.005G011100, Sobic.005G011900, Sobic.005G012000, Sobic.005G016200, Sobic.005G016600, Sobic.005G017100, Sobic.005G017300, Sobic.005G018200, Sobic.005G019100, Sobic.005G019500, Sobic.005G019600, Sobic.005G020000,
Sobic.005G020300, Sobic.005G020400, Sobic.005G021700, Sobic.005G021800, Sobic.005G021950, Sobic.005G022700, Sobic.005G023100, Sobic.005G024000, Sobic.005G024200, Sobic.005G024600, Sobic.005G025300, Sobic.005G025400, Sobic.005G025500, Sobic.005G026000, Sobic.005G026200, Sobic.005G026800, Sobic.005G027100, Sobic.005G027250, Sobic.005G027680, Sobic.005G028700, Sobic.005G029800, Sobic.005G030300, Sobic.005G030500, Sobic.005G030600, Sobic.005G030850,
Sobic.005G031800, Sobic.005G032000, Sobic.005G032100, Sobic.005G032600, Sobic.005G033300, Sobic.005G033400, Sobic.005G033700, Sobic.005G033801, Sobic.005G034400, Sobic.005G034600, Sobic.005G036100, Sobic.005G036500, Sobic.005G037000, Sobic.005G037300, Sobic.005G038300, Sobic.005G038600, Sobic.005G038800, Sobic.005G039100, Sobic.005G039200, Sobic.005G039350, Sobic.005G040500, Sobic.005G040900, Sobic.005G041900, Sobic.005G042850, Sobic.005G043300,
Sobic.005G043900, Sobic.005G044101, Sobic.005G045100, Sobic.005G045250, Sobic.005G045400, Sobic.005G046600, Sobic.005G046700, Sobic.005G047300, Sobic.005G048200, Sobic.005G048700, Sobic.005G049000, Sobic.005G049600, Sobic.005G050400, Sobic.005G050500, Sobic.005G052700, Sobic.005G053700, Sobic.005G053900, Sobic.005G053950, Sobic.005G055600, Sobic.005G055700, Sobic.005G056500, Sobic.005G056600, Sobic.005G057750, Sobic.005G057800, Sobic.005G059550,
Sobic.005G059600, Sobic.005G059900, Sobic.005G060200, Sobic.005G060300, Sobic.005G060600, Sobic.005G060766, Sobic.005G060832, Sobic.005G061033, Sobic.005G061300, Sobic.005G061801, Sobic.005G062700, Sobic.005G062800, Sobic.005G063300, Sobic.005G063800, Sobic.005G064200, Sobic.005G064300, Sobic.005G064400, Sobic.005G064800, Sobic.005G065000, Sobic.005G065100, Sobic.005G065200, Sobic.005G065600, Sobic.005G065800, Sobic.005G067300, Sobic.005G067400,
Sobic.005G067966, Sobic.005G068000, Sobic.005G068300, Sobic.005G068500, Sobic.005G069166, Sobic.005G070400, Sobic.005G070901, Sobic.005G071300, Sobic.005G072700, Sobic.005G073200, Sobic.005G073600, Sobic.005G074100, Sobic.005G075100, Sobic.005G075800, Sobic.005G075900, Sobic.005G076000, Sobic.005G076100, Sobic.005G076600, Sobic.005G077200, Sobic.005G077466, Sobic.005G077933, Sobic.005G078600, Sobic.005G078800, Sobic.005G079300, Sobic.005G079800,
Sobic.005G080900, Sobic.005G082200, Sobic.005G082950, Sobic.005G083000, Sobic.005G083340, Sobic.005G083400, Sobic.005G084300, Sobic.005G084800, Sobic.005G085100, Sobic.005G085200, Sobic.005G085500, Sobic.005G085600, Sobic.005G086200, Sobic.005G086250, Sobic.005G086650, Sobic.005G087400, Sobic.005G087500, Sobic.005G087732, Sobic.005G087900, Sobic.005G088300, Sobic.005G088500, Sobic.005G089700, Sobic.005G090000, Sobic.005G090600, Sobic.005G090700,
Sobic.005G090800, Sobic.005G091400, Sobic.005G091700, Sobic.005G091900, Sobic.005G092100, Sobic.005G092600, Sobic.005G093200, Sobic.005G093500, Sobic.005G093901, Sobic.005G095500, Sobic.005G095660, Sobic.005G095700, Sobic.005G096300, Sobic.005G097500, Sobic.005G098100, Sobic.005G098200, Sobic.005G098300, Sobic.005G098600, Sobic.005G099200, Sobic.005G100000, Sobic.005G102451, Sobic.005G102700, Sobic.005G102750, Sobic.005G104300, Sobic.005G105000,
Sobic.005G105550, Sobic.005G106101, Sobic.005G106900, Sobic.005G108000, Sobic.005G108300, Sobic.005G108801, Sobic.005G109500, Sobic.005G110300, Sobic.005G110430, Sobic.005G110448, Sobic.005G110475, Sobic.005G110499, Sobic.005G110532, Sobic.005G110535, Sobic.005G110547, Sobic.005G110550, Sobic.005G110553, Sobic.005G110900, Sobic.005G111000, Sobic.005G111100, Sobic.005G113533, Sobic.005G114500, Sobic.005G114600, Sobic.005G115200, Sobic.005G115400,
Sobic.005G115500, Sobic.005G115800, Sobic.005G116100, Sobic.005G116250, Sobic.005G116500, Sobic.005G116700, Sobic.005G116900, Sobic.005G118000, Sobic.005G118400, Sobic.005G118700, Sobic.005G119250, Sobic.005G120433, Sobic.005G120466, Sobic.005G120700, Sobic.005G121100, Sobic.005G122500, Sobic.005G122600, Sobic.005G122800, Sobic.005G123400, Sobic.005G123450, Sobic.005G124100, Sobic.005G124200, Sobic.005G124300, Sobic.005G125200, Sobic.005G125800,
Sobic.005G126401, Sobic.005G126501, Sobic.005G127200, Sobic.005G127900, Sobic.005G128200, Sobic.005G128300, Sobic.005G128900, Sobic.005G130200, Sobic.005G130450, Sobic.005G130900, Sobic.005G132400, Sobic.005G132501, Sobic.005G133200, Sobic.005G133600, Sobic.005G133700, Sobic.005G134501, Sobic.005G135000, Sobic.005G135100, Sobic.005G135566, Sobic.005G136300, Sobic.005G137000, Sobic.005G138150, Sobic.005G139000, Sobic.005G139300, Sobic.005G139700,
Sobic.005G140001, Sobic.005G140200, Sobic.005G140500, Sobic.005G141200, Sobic.005G141300, Sobic.005G142000, Sobic.005G142700, Sobic.005G142800, Sobic.005G143300, Sobic.005G143400, Sobic.005G143900, Sobic.005G144101, Sobic.005G144400, Sobic.005G145400, Sobic.005G146800, Sobic.005G147032, Sobic.005G147100, Sobic.005G147200, Sobic.005G148400, Sobic.005G148600, Sobic.005G149300, Sobic.005G149600, Sobic.005G149700, Sobic.005G150000, Sobic.005G150100,
Sobic.005G150150, Sobic.005G150250, Sobic.005G150300, Sobic.005G150400, Sobic.005G150800, Sobic.005G151500, Sobic.005G152000, Sobic.005G152300, Sobic.005G152600, Sobic.005G154100, Sobic.005G154400, Sobic.005G155100, Sobic.005G155700, Sobic.005G156600, Sobic.005G156850, Sobic.005G156900, Sobic.005G157000, Sobic.005G159100, Sobic.005G159400, Sobic.005G159500, Sobic.005G159801, Sobic.005G160100, Sobic.005G160600, Sobic.005G160700, Sobic.005G161100,
Sobic.005G161400, Sobic.005G161700, Sobic.005G161750, Sobic.005G163301, Sobic.005G164200, Sobic.005G164300, Sobic.005G164400, Sobic.005G164700, Sobic.005G164800, Sobic.005G165400, Sobic.005G165566, Sobic.005G165850, Sobic.005G166432, Sobic.005G167300, Sobic.005G167400, Sobic.005G167700, Sobic.005G168000, Sobic.005G168500, Sobic.005G168600, Sobic.005G169500, Sobic.005G169700, Sobic.005G169800, Sobic.005G171400, Sobic.005G172100, Sobic.005G172400,
Sobic.005G172700, Sobic.005G173200, Sobic.005G173700, Sobic.005G175000, Sobic.005G175150, Sobic.005G175900, Sobic.005G176000, Sobic.005G176100, Sobic.005G177900, Sobic.005G178100, Sobic.005G178300, Sobic.005G179300, Sobic.005G179400, Sobic.005G179700, Sobic.005G179900, Sobic.005G180500, Sobic.005G180700, Sobic.005G180800, Sobic.005G180850, Sobic.005G180900, Sobic.005G181500, Sobic.005G181800, Sobic.005G182701, Sobic.005G182900, Sobic.005G183000,
Sobic.005G183200, Sobic.005G183300, Sobic.005G184200, Sobic.005G184900, Sobic.005G185000, Sobic.005G185300, Sobic.005G185750, Sobic.005G186800, Sobic.005G187300, Sobic.005G187800, Sobic.005G187900, Sobic.005G188300, Sobic.005G190800, Sobic.005G191300, Sobic.005G192200, Sobic.005G192400, Sobic.005G193600, Sobic.005G194000, Sobic.005G194300, Sobic.005G194700, Sobic.005G195301, Sobic.005G195800, Sobic.005G196300, Sobic.005G196800, Sobic.005G197100,
Sobic.005G197200, Sobic.005G197400, Sobic.005G197900, Sobic.005G198000, Sobic.005G198100, Sobic.005G198901, Sobic.005G199400, Sobic.005G199500, Sobic.005G200300, Sobic.005G200800, Sobic.005G200900, Sobic.005G201800, Sobic.005G202800, Sobic.005G203100, Sobic.005G204200, Sobic.005G204900, Sobic.005G205700, Sobic.005G205800, Sobic.005G207400, Sobic.005G207500, Sobic.005G207600, Sobic.005G208500, Sobic.005G208700, Sobic.005G210000, Sobic.005G210100,
Sobic.005G210200, Sobic.005G210350, Sobic.005G210500, Sobic.005G211000, Sobic.005G211301, Sobic.005G211500, Sobic.005G212201, Sobic.005G213000, Sobic.005G213700, Sobic.005G213950, Sobic.005G214400, Sobic.005G214700, Sobic.005G215100, Sobic.005G216000, Sobic.005G216300, Sobic.005G216500, Sobic.005G216800, Sobic.005G216866, Sobic.005G216900, Sobic.005G217000, Sobic.005G217200, Sobic.005G217832, Sobic.005G218500, Sobic.005G219700, Sobic.005G220000,
Sobic.005G220200, Sobic.005G221000, Sobic.005G221800, Sobic.005G224601, Sobic.005G225200, Sobic.005G226300, Sobic.005G227800, Sobic.005G228000, Sobic.005G229000, Sobic.005G229166, Sobic.005G229500, Sobic.005G229700, Sobic.005G229800, Sobic.005G230000, Sobic.005G230400, Sobic.005G230600, Sobic.005G230800, Sobic.005G231900, Sobic.005G232200, Sobic.006G000600, Sobic.006G000700, Sobic.006G001100, Sobic.006G001800, Sobic.006G002500, Sobic.006G002700,
Sobic.006G002900, Sobic.006G003300, Sobic.006G003350, Sobic.006G003500, Sobic.006G004500, Sobic.006G005000, Sobic.006G005200, Sobic.006G005300, Sobic.006G005550, Sobic.006G005600, Sobic.006G006600, Sobic.006G006700, Sobic.006G008200, Sobic.006G008600, Sobic.006G008900, Sobic.006G009400, Sobic.006G010400, Sobic.006G011000, Sobic.006G011500, Sobic.006G012000, Sobic.006G012300, Sobic.006G013300, Sobic.006G013800, Sobic.006G014000, Sobic.006G014100,
Sobic.006G015700, Sobic.006G015800, Sobic.006G015900, Sobic.006G016200, Sobic.006G016500, Sobic.006G016600, Sobic.006G016800, Sobic.006G018100, Sobic.006G018300, Sobic.006G018701, Sobic.006G019100, Sobic.006G019801, Sobic.006G020000, Sobic.006G020350, Sobic.006G020900, Sobic.006G021000, Sobic.006G021100, Sobic.006G021250, Sobic.006G021400, Sobic.006G022200, Sobic.006G022301, Sobic.006G024000, Sobic.006G024450, Sobic.006G024500, Sobic.006G024600,
Sobic.006G025700, Sobic.006G027000, Sobic.006G027700, Sobic.006G028300, Sobic.006G028900, Sobic.006G029000, Sobic.006G029100, Sobic.006G029300, Sobic.006G029400, Sobic.006G029550, Sobic.006G029700, Sobic.006G030500, Sobic.006G031000, Sobic.006G031400, Sobic.006G031500, Sobic.006G031900, Sobic.006G032900, Sobic.006G034100, Sobic.006G034200, Sobic.006G036400, Sobic.006G036500, Sobic.006G037401, Sobic.006G038300, Sobic.006G038700, Sobic.006G039000,
Sobic.006G039800, Sobic.006G040500, Sobic.006G041000, Sobic.006G041100, Sobic.006G041266, Sobic.006G041432, Sobic.006G041700, Sobic.006G042200, Sobic.006G044200, Sobic.006G044400, Sobic.006G045100, Sobic.006G045200, Sobic.006G045500, Sobic.006G045700, Sobic.006G045800, Sobic.006G046200, Sobic.006G046300, Sobic.006G047300, Sobic.006G047400, Sobic.006G047500, Sobic.006G047900, Sobic.006G048700, Sobic.006G050000, Sobic.006G050050, Sobic.006G050400,
Sobic.006G050500, Sobic.006G051300, Sobic.006G051850, Sobic.006G052100, Sobic.006G052400, Sobic.006G052650, Sobic.006G053500, Sobic.006G053700, Sobic.006G054400, Sobic.006G054700, Sobic.006G054900, Sobic.006G055000, Sobic.006G055100, Sobic.006G055700, Sobic.006G056100, Sobic.006G056700, Sobic.006G057100, Sobic.006G058300, Sobic.006G058400, Sobic.006G059100, Sobic.006G059500, Sobic.006G059700, Sobic.006G060000, Sobic.006G060800, Sobic.006G061000,
Sobic.006G061500, Sobic.006G061900, Sobic.006G062200, Sobic.006G062600, Sobic.006G062800, Sobic.006G063500, Sobic.006G064100, Sobic.006G065300, Sobic.006G066100, Sobic.006G066400, Sobic.006G067700, Sobic.006G069200, Sobic.006G070564, Sobic.006G071096, Sobic.006G072201, Sobic.006G072400, Sobic.006G072900, Sobic.006G073001, Sobic.006G073200, Sobic.006G073300, Sobic.006G075100, Sobic.006G075450, Sobic.006G076100, Sobic.006G076700, Sobic.006G076800,
Sobic.006G077000, Sobic.006G077050, Sobic.006G078350, Sobic.006G081100, Sobic.006G082900, Sobic.006G083400, Sobic.006G085100, Sobic.006G085601, Sobic.006G085700, Sobic.006G086100, Sobic.006G086400, Sobic.006G087250, Sobic.006G087600, Sobic.006G088000, Sobic.006G088100, Sobic.006G088200, Sobic.006G088450, Sobic.006G088820, Sobic.006G089400, Sobic.006G089601, Sobic.006G089700, Sobic.006G090300, Sobic.006G090800, Sobic.006G091600, Sobic.006G091850,
Sobic.006G092200, Sobic.006G092700, Sobic.006G092800, Sobic.006G093400, Sobic.006G094000, Sobic.006G094201, Sobic.006G094500, Sobic.006G094800, Sobic.006G095400, Sobic.006G096200, Sobic.006G096300, Sobic.006G096800, Sobic.006G097000, Sobic.006G097500, Sobic.006G099400, Sobic.006G100600, Sobic.006G100800, Sobic.006G101800, Sobic.006G102000, Sobic.006G102400, Sobic.006G102500, Sobic.006G102600, Sobic.006G104100, Sobic.006G104600, Sobic.006G105200,
Sobic.006G105300, Sobic.006G105400, Sobic.006G105500, Sobic.006G106700, Sobic.006G108700, Sobic.006G110500, Sobic.006G110600, Sobic.006G111200, Sobic.006G112500, Sobic.006G112700, Sobic.006G113600, Sobic.006G114400, Sobic.006G114600, Sobic.006G116050, Sobic.006G116100, Sobic.006G116200, Sobic.006G116700, Sobic.006G117500, Sobic.006G118300, Sobic.006G118700, Sobic.006G118800, Sobic.006G119200, Sobic.006G119400, Sobic.006G120800, Sobic.006G121600,
Sobic.006G121700, Sobic.006G121800, Sobic.006G121950, Sobic.006G122400, Sobic.006G122700, Sobic.006G122800, Sobic.006G123650, Sobic.006G124300, Sobic.006G125700, Sobic.006G126700, Sobic.006G128266, Sobic.006G128700, Sobic.006G129532, Sobic.006G130200, Sobic.006G130600, Sobic.006G131600, Sobic.006G132000, Sobic.006G134550, Sobic.006G135550, Sobic.006G135600, Sobic.006G136000, Sobic.006G136500, Sobic.006G136700, Sobic.006G137200, Sobic.006G137600,
Sobic.006G138000, Sobic.006G138100, Sobic.006G139200, Sobic.006G139501, Sobic.006G139700, Sobic.006G140050, Sobic.006G141600, Sobic.006G142100, Sobic.006G142850, Sobic.006G143200, Sobic.006G143300, Sobic.006G143700, Sobic.006G144000, Sobic.006G144700, Sobic.006G144800, Sobic.006G145200, Sobic.006G145700, Sobic.006G146800, Sobic.006G147101, Sobic.006G147450, Sobic.006G147800, Sobic.006G148000, Sobic.006G148800, Sobic.006G149700, Sobic.006G150200,
Sobic.006G150300, Sobic.006G150400, Sobic.006G150900, Sobic.006G151100, Sobic.006G151200, Sobic.006G152000, Sobic.006G152200, Sobic.006G152801, Sobic.006G153200, Sobic.006G153400, Sobic.006G154000, Sobic.006G154100, Sobic.006G155100, Sobic.006G155400, Sobic.006G156400, Sobic.006G157100, Sobic.006G158700, Sobic.006G159600, Sobic.006G159900, Sobic.006G160100, Sobic.006G160300, Sobic.006G161200, Sobic.006G161400, Sobic.006G161900, Sobic.006G162200,
Sobic.006G162500, Sobic.006G162700, Sobic.006G164200, Sobic.006G164300, Sobic.006G165000, Sobic.006G166300, Sobic.006G166700, Sobic.006G167000, Sobic.006G167300, Sobic.006G167700, Sobic.006G169400, Sobic.006G169950, Sobic.006G170900, Sobic.006G171050, Sobic.006G171500, Sobic.006G172100, Sobic.006G172300, Sobic.006G172601, Sobic.006G173100, Sobic.006G173200, Sobic.006G174050, Sobic.006G174100, Sobic.006G174500, Sobic.006G175100, Sobic.006G175700,
Sobic.006G176100, Sobic.006G177100, Sobic.006G177400, Sobic.006G178000, Sobic.006G179300, Sobic.006G179400, Sobic.006G179600, Sobic.006G179700, Sobic.006G180600, Sobic.006G182100, Sobic.006G183000, Sobic.006G183100, Sobic.006G183200, Sobic.006G183701, Sobic.006G183800, Sobic.006G184400, Sobic.006G184500, Sobic.006G185100, Sobic.006G185700, Sobic.006G187500, Sobic.006G187700, Sobic.006G187800, Sobic.006G189000, Sobic.006G189100, Sobic.006G190800,
Sobic.006G191000, Sobic.006G193801, Sobic.006G194400, Sobic.006G194500, Sobic.006G195700, Sobic.006G196000, Sobic.006G196900, Sobic.006G198600, Sobic.006G198700, Sobic.006G199300, Sobic.006G199400, Sobic.006G200600, Sobic.006G200650, Sobic.006G200700, Sobic.006G201200, Sobic.006G201700, Sobic.006G201900, Sobic.006G202000, Sobic.006G202900, Sobic.006G203400, Sobic.006G203700, Sobic.006G203800, Sobic.006G204300, Sobic.006G206100, Sobic.006G207300,
Sobic.006G208000, Sobic.006G208100, Sobic.006G208300, Sobic.006G208400, Sobic.006G209400, Sobic.006G209850, Sobic.006G210200, Sobic.006G210300, Sobic.006G210400, Sobic.006G210500, Sobic.006G210700, Sobic.006G211100, Sobic.006G212350, Sobic.006G212500, Sobic.006G212800, Sobic.006G214000, Sobic.006G214300, Sobic.006G215050, Sobic.006G215100, Sobic.006G215800, Sobic.006G215900, Sobic.006G216100, Sobic.006G216150, Sobic.006G216800, Sobic.006G217200,
Sobic.006G217700, Sobic.006G219200, Sobic.006G219300, Sobic.006G220200, Sobic.006G221101, Sobic.006G221400, Sobic.006G222200, Sobic.006G222300, Sobic.006G223101, Sobic.006G223850, Sobic.006G224100, Sobic.006G224800, Sobic.006G225100, Sobic.006G226200, Sobic.006G227300, Sobic.006G228700, Sobic.006G229800, Sobic.006G229901, Sobic.006G230300, Sobic.006G231500, Sobic.006G232800, Sobic.006G234466, Sobic.006G235600, Sobic.006G235650, Sobic.006G235700,
Sobic.006G236100, Sobic.006G236400, Sobic.006G237000, Sobic.006G237400, Sobic.006G237700, Sobic.006G238900, Sobic.006G239500, Sobic.006G239600, Sobic.006G240300, Sobic.006G241350, Sobic.006G241400, Sobic.006G241500, Sobic.006G242000, Sobic.006G242600, Sobic.006G243500, Sobic.006G243600, Sobic.006G244300, Sobic.006G244900, Sobic.006G245900, Sobic.006G246001, Sobic.006G246800, Sobic.006G247900, Sobic.006G248350, Sobic.006G248700, Sobic.006G249050,
Sobic.006G249300, Sobic.006G250350, Sobic.006G251600, Sobic.006G251800, Sobic.006G252300, Sobic.006G252700, Sobic.006G253000, Sobic.006G253801, Sobic.006G254600, Sobic.006G255100, Sobic.006G255500, Sobic.006G255800, Sobic.006G256300, Sobic.006G256700, Sobic.006G257300, Sobic.006G257550, Sobic.006G259900, Sobic.006G260300, Sobic.006G261400, Sobic.006G261600, Sobic.006G261700, Sobic.006G262100, Sobic.006G262900, Sobic.006G263300, Sobic.006G263600,
Sobic.006G264000, Sobic.006G264100, Sobic.006G264201, Sobic.006G265200, Sobic.006G265600, Sobic.006G265800, Sobic.006G266600, Sobic.006G267200, Sobic.006G267400, Sobic.006G268600, Sobic.006G268900, Sobic.006G269200, Sobic.006G269250, Sobic.006G269800, Sobic.006G270000, Sobic.006G270500, Sobic.006G270600, Sobic.006G270800, Sobic.006G271000, Sobic.006G271300, Sobic.006G271700, Sobic.006G272200, Sobic.006G272300, Sobic.006G272400, Sobic.006G273150,
Sobic.006G273500, Sobic.006G273700, Sobic.006G274500, Sobic.006G274600, Sobic.006G274700, Sobic.006G274800, Sobic.006G274833, Sobic.006G275000, Sobic.006G275100, Sobic.006G275900, Sobic.006G276533, Sobic.006G276900, Sobic.006G277800, Sobic.006G278000, Sobic.006G278100, Sobic.006G278200, Sobic.006G278700, Sobic.006G278900, Sobic.006G279100, Sobic.006G279200, Sobic.006G280100, Sobic.006G280500, Sobic.006G280800, Sobic.006G281200, Sobic.006G281500,
Sobic.006G282000, Sobic.007G000100, Sobic.007G000200, Sobic.007G000400, Sobic.007G000500, Sobic.007G001200, Sobic.007G001800, Sobic.007G002000, Sobic.007G002200, Sobic.007G002300, Sobic.007G002400, Sobic.007G002500, Sobic.007G002600, Sobic.007G002800, Sobic.007G002900, Sobic.007G003200, Sobic.007G003600, Sobic.007G004100, Sobic.007G004300, Sobic.007G004400, Sobic.007G004500, Sobic.007G004600, Sobic.007G005300, Sobic.007G005400, Sobic.007G005600,
Sobic.007G005900, Sobic.007G006000, Sobic.007G006700, Sobic.007G007400, Sobic.007G007650, Sobic.007G007700, Sobic.007G007800, Sobic.007G007900, Sobic.007G008100, Sobic.007G008300, Sobic.007G008600, Sobic.007G009000, Sobic.007G009300, Sobic.007G009600, Sobic.007G009700, Sobic.007G010100, Sobic.007G010200, Sobic.007G010300, Sobic.007G010550, Sobic.007G011200, Sobic.007G012800, Sobic.007G012900, Sobic.007G013900, Sobic.007G014000, Sobic.007G014300,
Sobic.007G014600, Sobic.007G016400, Sobic.007G016600, Sobic.007G016900, Sobic.007G017100, Sobic.007G017200, Sobic.007G017400, Sobic.007G017800, Sobic.007G017900, Sobic.007G018500, Sobic.007G019400, Sobic.007G019800, Sobic.007G019900, Sobic.007G020200, Sobic.007G020600, Sobic.007G021700, Sobic.007G021800, Sobic.007G023600, Sobic.007G024300, Sobic.007G024700, Sobic.007G024800, Sobic.007G024900, Sobic.007G025300, Sobic.007G025400, Sobic.007G026400,
Sobic.007G027400, Sobic.007G027601, Sobic.007G027700, Sobic.007G027900, Sobic.007G028200, Sobic.007G028500, Sobic.007G029100, Sobic.007G029500, Sobic.007G029700, Sobic.007G030700, Sobic.007G031100, Sobic.007G031200, Sobic.007G031500, Sobic.007G031600, Sobic.007G031800, Sobic.007G033100, Sobic.007G033800, Sobic.007G034600, Sobic.007G035100, Sobic.007G035700, Sobic.007G035900, Sobic.007G036000, Sobic.007G036100, Sobic.007G036300, Sobic.007G036550,
Sobic.007G036750, Sobic.007G037600, Sobic.007G037700, Sobic.007G037800, Sobic.007G037900, Sobic.007G038300, Sobic.007G038366, Sobic.007G039001, Sobic.007G039300, Sobic.007G039500, Sobic.007G040050, Sobic.007G040100, Sobic.007G040200, Sobic.007G041000, Sobic.007G041900, Sobic.007G042100, Sobic.007G042200, Sobic.007G042400, Sobic.007G043050, Sobic.007G043200, Sobic.007G044100, Sobic.007G044300, Sobic.007G044600, Sobic.007G044700, Sobic.007G044800,
Sobic.007G045000, Sobic.007G045600, Sobic.007G045800, Sobic.007G046000, Sobic.007G046700, Sobic.007G047300, Sobic.007G047500, Sobic.007G048200, Sobic.007G048700, Sobic.007G049050, Sobic.007G050600, Sobic.007G051600, Sobic.007G052100, Sobic.007G052600, Sobic.007G052700, Sobic.007G053000, Sobic.007G054700, Sobic.007G054800, Sobic.007G055300, Sobic.007G056100, Sobic.007G056700, Sobic.007G057100, Sobic.007G057600, Sobic.007G057800, Sobic.007G058800,
Sobic.007G059000, Sobic.007G060300, Sobic.007G060400, Sobic.007G060550, Sobic.007G060700, Sobic.007G061000, Sobic.007G061900, Sobic.007G062000, Sobic.007G062900, Sobic.007G063000, Sobic.007G063200, Sobic.007G064250, Sobic.007G065500, Sobic.007G066050, Sobic.007G066500, Sobic.007G066808, Sobic.007G066832, Sobic.007G066900, Sobic.007G067108, Sobic.007G067608, Sobic.007G068900, Sobic.007G069200, Sobic.007G069450, Sobic.007G069800, Sobic.007G070200,
Sobic.007G070400, Sobic.007G070700, Sobic.007G071000, Sobic.007G071100, Sobic.007G072600, Sobic.007G072800, Sobic.007G073300, Sobic.007G074000, Sobic.007G074600, Sobic.007G075200, Sobic.007G075900, Sobic.007G076100, Sobic.007G077001, Sobic.007G077532, Sobic.007G077900, Sobic.007G078000, Sobic.007G078800, Sobic.007G079200, Sobic.007G079500, Sobic.007G079700, Sobic.007G080200, Sobic.007G080500, Sobic.007G081000, Sobic.007G081300, Sobic.007G081400,
Sobic.007G081500, Sobic.007G082100, Sobic.007G082200, Sobic.007G082300, Sobic.007G082500, Sobic.007G083400, Sobic.007G083800, Sobic.007G084200, Sobic.007G084300, Sobic.007G086600, Sobic.007G086701, Sobic.007G086900, Sobic.007G087000, Sobic.007G087200, Sobic.007G087300, Sobic.007G087400, Sobic.007G089400, Sobic.007G089500, Sobic.007G090400, Sobic.007G090403, Sobic.007G090406, Sobic.007G090445, Sobic.007G090448, Sobic.007G090475, Sobic.007G091000,
Sobic.007G091900, Sobic.007G092100, Sobic.007G092200, Sobic.007G092400, Sobic.007G093400, Sobic.007G094300, Sobic.007G094400, Sobic.007G094700, Sobic.007G094801, Sobic.007G095200, Sobic.007G095366, Sobic.007G096200, Sobic.007G096800, Sobic.007G097400, Sobic.007G097900, Sobic.007G098100, Sobic.007G098500, Sobic.007G099900, Sobic.007G101000, Sobic.007G101100, Sobic.007G101200, Sobic.007G101600, Sobic.007G102000, Sobic.007G102500, Sobic.007G103666,
Sobic.007G104600, Sobic.007G104800, Sobic.007G104932, Sobic.007G105200, Sobic.007G107100, Sobic.007G107200, Sobic.007G107900, Sobic.007G108400, Sobic.007G109301, Sobic.007G109700, Sobic.007G110400, Sobic.007G110700, Sobic.007G111200, Sobic.007G111600, Sobic.007G111700, Sobic.007G111800, Sobic.007G112000, Sobic.007G112500, Sobic.007G112832, Sobic.007G113200, Sobic.007G114200, Sobic.007G114700, Sobic.007G115500, Sobic.007G115600, Sobic.007G115900,
Sobic.007G116150, Sobic.007G116950, Sobic.007G117200, Sobic.007G118050, Sobic.007G118500, Sobic.007G118600, Sobic.007G119000, Sobic.007G119300, Sobic.007G119800, Sobic.007G120100, Sobic.007G120401, Sobic.007G121000, Sobic.007G123350, Sobic.007G123600, Sobic.007G123800, Sobic.007G124400, Sobic.007G124500, Sobic.007G124900, Sobic.007G125300, Sobic.007G125900, Sobic.007G126200, Sobic.007G126400, Sobic.007G127000, Sobic.007G127100, Sobic.007G129000,
Sobic.007G129300, Sobic.007G130100, Sobic.007G130200, Sobic.007G130500, Sobic.007G130701, Sobic.007G132100, Sobic.007G132300, Sobic.007G133000, Sobic.007G134000, Sobic.007G134100, Sobic.007G134140, Sobic.007G134300, Sobic.007G134400, Sobic.007G134501, Sobic.007G135400, Sobic.007G136200, Sobic.007G136800, Sobic.007G137101, Sobic.007G137350, Sobic.007G137400, Sobic.007G138300, Sobic.007G138800, Sobic.007G139100, Sobic.007G139200, Sobic.007G139400,
Sobic.007G140000, Sobic.007G141300, Sobic.007G141340, Sobic.007G141380, Sobic.007G142300, Sobic.007G142500, Sobic.007G143250, Sobic.007G143500, Sobic.007G144100, Sobic.007G145200, Sobic.007G146001, Sobic.007G146300, Sobic.007G146400, Sobic.007G146600, Sobic.007G146900, Sobic.007G147101, Sobic.007G147800, Sobic.007G148400, Sobic.007G149300, Sobic.007G149800, Sobic.007G149900, Sobic.007G150900, Sobic.007G151400, Sobic.007G151500, Sobic.007G151800,
Sobic.007G152600, Sobic.007G152701, Sobic.007G153400, Sobic.007G154100, Sobic.007G154350, Sobic.007G155700, Sobic.007G156400, Sobic.007G157000, Sobic.007G157800, Sobic.007G158200, Sobic.007G158600, Sobic.007G158900, Sobic.007G159100, Sobic.007G159200, Sobic.007G159700, Sobic.007G160200, Sobic.007G160400, Sobic.007G161100, Sobic.007G161450, Sobic.007G162250, Sobic.007G162800, Sobic.007G162901, Sobic.007G164000, Sobic.007G164101, Sobic.007G164300,
Sobic.007G164400, Sobic.007G164600, Sobic.007G165600, Sobic.007G165800, Sobic.007G165900, Sobic.007G166400, Sobic.007G167100, Sobic.007G167200, Sobic.007G167950, Sobic.007G168000, Sobic.007G168300, Sobic.007G168400, Sobic.007G168900, Sobic.007G169700, Sobic.007G170400, Sobic.007G170700, Sobic.007G171000, Sobic.007G172800, Sobic.007G172900, Sobic.007G173100, Sobic.007G173400, Sobic.007G174900, Sobic.007G176200, Sobic.007G176500, Sobic.007G176600,
Sobic.007G176700, Sobic.007G176800, Sobic.007G177500, Sobic.007G178300, Sobic.007G179200, Sobic.007G179400, Sobic.007G179900, Sobic.007G180000, Sobic.007G180450, Sobic.007G180600, Sobic.007G180700, Sobic.007G181600, Sobic.007G182200, Sobic.007G182600, Sobic.007G183900, Sobic.007G184100, Sobic.007G184600, Sobic.007G184800, Sobic.007G185300, Sobic.007G187000, Sobic.007G187200, Sobic.007G188500, Sobic.007G189100, Sobic.007G189300, Sobic.007G189500,
Sobic.007G190000, Sobic.007G190100, Sobic.007G190200, Sobic.007G190333, Sobic.007G191300, Sobic.007G191900, Sobic.007G192800, Sobic.007G192900, Sobic.007G195400, Sobic.007G196400, Sobic.007G197100, Sobic.007G198000, Sobic.007G198100, Sobic.007G198300, Sobic.007G198900, Sobic.007G199550, Sobic.007G199901, Sobic.007G200200, Sobic.007G200500, Sobic.007G201450, Sobic.007G201700, Sobic.007G202100, Sobic.007G202480, Sobic.007G202800, Sobic.007G203700

Regulon: Sobic.001G420300 targets
